A KEGG organism pathway
Organism: Rosa chinensis (China rose) (Eukaryotes > Plants > Eudicots > Rose family)
The steps and any description are KEGG's general ones. This genome's genes are matched to them by orthology.

Reaction sequence 1:
1. Palmitoyl-CoA => 3-Dehydrosphinganine. Palmitoyl-CoA + L-Serine <=> 3-Dehydrosphinganine + CoA + CO2 (R01281, EC 2.3.1.50). Catalysed by serine palmitoyltransferase: 112173728, 112188853.
2. 3-Dehydrosphinganine => Sphinganine. Sphinganine + NADP+ <=> 3-Dehydrosphinganine + NADPH + H+ (R02978, EC 1.1.1.102). Catalysed by 3-dehydrosphinganine reductase: 112171205, 112171210, 112171211, 112198084.
3. Sphinganine => Dihydroceramide. Acyl-CoA + Sphinganine <=> CoA + Dihydroceramide (R06517, EC 2.3.1.291, 2.3.1.297). Catalysed by very-long-chain ceramide synthase: 112176153, 112200024; ceramide synthase: 112174438.
4. Dihydroceramide => N-Acylsphingosine. Dihydroceramide + 2 Ferrocytochrome b5 + Oxygen + 2 H+ <=> N-Acylsphingosine + 2 Ferricytochrome b5 + 2 H2O (R06519, EC 1.14.19.17). Catalysed by sphingolipid 4-desaturase/C4-monooxygenase: 112167101.
5. N-Acylsphingosine => Sphingosine. N-Acylsphingosine + H2O <=> Fatty acid + Sphingosine (R01494, EC 3.5.1.23). Catalysed by neutral ceramidase: 112164914, 112174495.

Reaction sequence 2:
1. Sphingosine => Sphingosine 1-phosphate. Sphingosine + ATP <=> Sphingosine 1-phosphate + ADP (R01926, EC 2.7.1.91). Catalysed by sphingosine kinase: 112164982.
2. Sphingosine 1-phosphate => Ethanolamine phosphate. Sphingosine 1-phosphate <=> Ethanolamine phosphate + Hexadecenal (R06516, EC 4.1.2.27). Catalysed by sphinganine-1-phosphate aldolase: 112198257.

Further reactions:
* Dihydroceramide => Sphinganine. Dihydroceramide + H2O <=> Fatty acid + Sphinganine (R06518, EC 3.5.1.23). Catalysed by dihydroceramidase: 112202728; neutral ceramidase: 112164914, 112174495.
* Sphinganine => Sphinganine 1-phosphate. ATP + Sphinganine <=> ADP + Sphinganine 1-phosphate (R02976, EC 2.7.1.91). Catalysed by sphingosine kinase: 112164982.
* Sphinganine 1-phosphate => Ethanolamine phosphate. Sphinganine 1-phosphate <=> Ethanolamine phosphate + Hexadecanal (R02464, EC 4.1.2.27). Catalysed by sphinganine-1-phosphate aldolase: 112198257.
* Sphinganine => Phytosphingosine. Sphinganine + 2 Ferrocytochrome b5 + Oxygen + 2 H+ <=> Phytosphingosine + 2 Ferricytochrome b5 + H2O (R06525, EC 1.14.18.5). Catalysed by sphinganine C4-monooxygenase: 112174497, 112177742, 112179499, 112197410.
* Phytoceramide => Phytosphingosine. Phytoceramide + H2O <=> Fatty acid + Phytosphingosine (R06528, EC 3.5.1.23). Catalysed by neutral ceramidase: 112164914, 112174495.
* Dihydroceramide => Phytoceramide. Dihydroceramide + 2 Ferrocytochrome b5 + Oxygen + 2 H+ <=> Phytoceramide + 2 Ferricytochrome b5 + H2O (R06526, EC 1.14.18.5). Catalysed by sphinganine C4-monooxygenase: 112174497, 112177742, 112179499, 112197410.
* N-Acylsphingosine => Ceramide 1-phosphate. ATP + N-Acylsphingosine <=> ADP + Ceramide 1-phosphate (R01495, EC 2.7.1.138). Catalysed by ceramide kinase: 112194739.
* Digalactosylceramide => Galactosylceramide. Digalactosylceramide + H2O <=> Galactosylceramide + D-Galactose (R04019, EC 3.2.1.22). Catalysed by alpha-galactosidase: 112169051, 112185187, 112197360, 112199071.
* Sphingosine => N-Acylsphingosine. Acyl-CoA + Sphingosine <=> CoA + N-Acylsphingosine (R01496, EC 2.3.1.291, 2.3.1.297). Catalysed by very-long-chain ceramide synthase: 112176153, 112200024; ceramide synthase: 112174438.
* Glucosylceramide => N-Acylsphingosine. Glucosylceramide + H2O <=> D-Glucose + N-Acylsphingosine (R01498, EC 3.2.1.45). Catalysed by non-lysosomal glucosylceramidase: 112176470, 112196387.
* Lactosylceramide => Glucosylceramide. Lactosylceramide + H2O <=> Glucosylceramide + D-Galactose (R03355, EC 3.2.1.23). Catalysed by beta-galactosidase: 112175601; beta-galactosidase: 112183451.
* Gangliotriaosylceramide-II3 sulfate => Lactosylceramide sulfate. Gangliotriaosylceramide-II3 sulfate + H2O <=> Lactosylceramide sulfate + N-Acetyl-D-galactosamine (R12963, EC 3.2.1.52). Catalysed by hexosaminidase: 112180745, 112182610.
* Globoside => alpha-D-Galactosyl-(1->4)-beta-D-galactosyl-(1->4)-beta-D-glucosyl-(1<->1)-ceramide. alpha-D-Galactosyl-(1->4)-beta-D-galactosyl-(1->4)-beta-D-glucosyl-(1<->1)-ceramide + N-Acetyl-D-galactosamine <=> Globoside + H2O (R04184, EC 3.2.1.52). Catalysed by hexosaminidase: 112180745, 112182610.
* alpha-D-Galactosyl-(1->4)-beta-D-galactosyl-(1->4)-beta-D-glucosyl-(1<->1)-ceramide => Lactosylceramide. alpha-D-Galactosyl-(1->4)-beta-D-galactosyl-(1->4)-beta-D-glucosyl-(1<->1)-ceramide + H2O <=> D-Galactose + Lactosylceramide (R03618, EC 3.2.1.22). Catalysed by alpha-galactosidase: 112169051, 112185187, 112197360, 112199071.
* D-Galactosyl-N-acetyl-D-galactosaminyl-(N-acetylneuraminyl)-D-galactosyl-D-glucosylceramide => N-Acetyl-D-galactosaminyl-(N-acetylneuraminyl)-D-galactosyl-D-glucosylceramide. D-Galactosyl-N-acetyl-D-galactosaminyl-(N-acetylneuraminyl)-D-galactosyl-D-glucosylceramide + H2O <=> N-Acetyl-D-galactosaminyl-(N-acetylneuraminyl)-D-galactosyl-D-glucosylceramide + D-Galactose (R04633, EC 3.2.1.23). Catalysed by beta-galactosidase: 112183451.
* N-Acetyl-D-galactosaminyl-(N-acetylneuraminyl)-D-galactosyl-D-glucosylceramide => GM3. N-Acetyl-D-galactosaminyl-(N-acetylneuraminyl)-D-galactosyl-D-glucosylceramide + H2O <=> GM3 + N-Acetyl-D-galactosamine (R04586, EC 3.2.1.52). Catalysed by hexosaminidase: 112180745, 112182610.
* GA1 => GA2. GA1 + H2O <=> GA2 + D-Galactose (R05112, EC 3.2.1.23). Catalysed by beta-galactosidase: 112183451.
* GA2 => Lactosylceramide. GA2 + H2O <=> Lactosylceramide + N-Acetyl-D-galactosamine (R03492, EC 3.2.1.52). Catalysed by hexosaminidase: 112180745, 112182610.
* D-Glucosylsphingosine => Sphingosine. D-Glucosylsphingosine + H2O <=> D-Glucose + Sphingosine (R13178, EC 3.2.1.45). Catalysed by non-lysosomal glucosylceramidase: 112176470, 112196387.

Other genes on the map:
* 112193062: prosaposin [K12382]

Name of this pathway: Sphingolipid metabolism - Rosa chinensis (China rose)
KEGG pathway rcn00600
Class: Metabolism > Lipid metabolism

Modules complete in this genome:
* Sphingosine biosynthesis (M00099)
* Sphingosine degradation (M00100)
* Ceramide biosynthesis (M00094)
